Glycolysis in Cucurbita maxima

Class: Carbohydrate degradation. Proteins placed by automatic annotation (unreviewed entries).

Sub-pathway: D-glyceraldehyde 3-phosphate and glycerone phosphate from D-glucose
Step 1 of 4: hexokinase (EC 2.7.1.1). Genes: LOC111465510 (A0A6J1HL04), LOC111485177 (A0A6J1JB30), LOC111493878 (A0A6J1KHE9), LOC111499416 (A0A6J1L353)
  a D-hexose + ATP = a D-hexose 6-phosphate + ADP + H(+) [RHEA:22740]
  D-fructose + ATP = D-fructose 6-phosphate + ADP + H(+) [RHEA:16125]
Step 2 of 4: glucose-6-phosphate isomerase (EC 5.3.1.9). Genes: LOC111491918 (A0A6J1K9N1), LOC111496419 (A0A6J1KK01), LOC111495954 (A0A6J1KRZ3)
  alpha-D-glucose 6-phosphate = beta-D-fructose 6-phosphate [RHEA:11816]
Step 3 of 4: diphosphate--fructose-6-phosphate 1-phosphotransferase (EC 2.7.1.90). Genes: LOC111478001 (A0A6J1IR64), LOC111490400 (A0A6J1K625), LOC111495656 (A0A6J1KLI1), LOC111497221 (A0A6J1KXF5)
  beta-D-fructose 6-phosphate + diphosphate = beta-D-fructose 1,6-bisphosphate + phosphate + H(+) [RHEA:13613]
Step 3 of 4: 6-phosphofructokinase (EC 2.7.1.11). Genes: LOC111469242 (A0A6J1HYL2), LOC111478077 (A0A6J1ISR0), LOC111482815 (A0A6J1J8W9), LOC111486396 (A0A6J1JFF0), LOC111485178 (A0A6J1JJL9), LOC111492688 (A0A6J1K8N0), LOC111498337 (A0A6J1KSR7)
  beta-D-fructose 6-phosphate + ATP = beta-D-fructose 1,6-bisphosphate + ADP + H(+) [RHEA:16109]
Step 4 of 4: fructose-bisphosphate aldolase (EC 4.1.2.13). Genes: LOC111471215 (A0A6J1I9D2), LOC111476554 (A0A6J1IFS8), LOC111477896 (A0A6J1IQM3), LOC111480614 (A0A6J1J237), LOC111481682 (A0A6J1J4H1), LOC111484005 (A0A6J1J6W3), LOC111487011 (A0A6J1JLP3), LOC111489240 (A0A6J1JRW9), LOC111498313 (A0A6J1L1K8), LOC111499668 (A0A6J1L6N8)
  beta-D-fructose 1,6-bisphosphate = D-glyceraldehyde 3-phosphate + dihydroxyacetone phosphate [RHEA:14729]

Sub-pathway: pyruvate from D-glyceraldehyde 3-phosphate
Step 3 of 5: phosphoglycerate mutase (2,3-diphosphoglycerate-dependent) (EC 5.4.2.11); phosphoglycerate mutase (2,3-diphosphoglycerate-independent) (EC 5.4.2.12). Genes: LOC111465975 (A0A6J1HR54), LOC111478204 (A0A6J1IT98)
  (2R)-2-phosphoglycerate = (2R)-3-phosphoglycerate [RHEA:15901]
Step 5 of 5: pyruvate kinase (EC 2.7.1.40). Genes: LOC111466507 (A0A6J1HTQ3), LOC111467769 (A0A6J1HTY0), LOC111470625 (A0A6J1I3D0), LOC111471200 (A0A6J1I5H3), LOC111471201 (A0A6J1IAP7), LOC111475842 (A0A6J1IF03), LOC111477988 (A0A6J1IR44), LOC111482878 (A0A6J1J2T2), LOC111482565 (A0A6J1J4F4), LOC111483663 (A0A6J1JEB5), LOC111490915 (A0A6J1K5F3), LOC111491658 (A0A6J1K6R4), LOC111494735 (A0A6J1KDQ9), LOC111499365 (A0A6J1KWK2)
  pyruvate + ATP = phosphoenolpyruvate + ADP + H(+) [RHEA:18157]

Not placed at a step:
Other members. Genes: LOC111465484 (A0A6J1HM99), LOC111466822 (A0A6J1HW68), LOC111471203 (A0A6J1I6M0), LOC111474521 (A0A6J1ICT6), LOC111476773 (A0A6J1IFH0), LOC111477992 (A0A6J1IKZ4), LOC111477592 (A0A6J1ILP4), LOC111480954 (A0A6J1IVE2), LOC111482586 (A0A6J1J4K4), LOC111484000 (A0A6J1JAE0), LOC111485426 (A0A6J1JG68), LOC111490727 (A0A6J1K4M9), LOC111493370 (A0A6J1KFE0)
